Organism: Zea mays CML228
Source: MaizeGDB_E2P2_CML228 E2P2 pathway table (computationally predicted pathway/genome database)

Steps:
1. L-tyrosine + H+ => tyramine + CO2 (EC 4.1.1.28, 4.1.1.25)
   enzyme: aromatic-L-amino-acid decarboxylase, encoded by Zm00022ab006540, Zm00022ab006600, Zm00022ab049370, Zm00022ab297540, Zm00022ab451600
2. feruloyl-CoA + tyramine => H+ + N-feruloyltyramine + coenzyme A (EC 2.3.1.110)
   no enzyme is linked to this step in the database
3. tyramine + (E)-cinnamoyl-CoA => H+ + cinnamoyltyramine + coenzyme A (EC 2.3.1.110)
   no enzyme is linked to this step in the database
   follows step 1
4. tyramine + sinapoyl-CoA => H+ + sinapoyltyramine + coenzyme A (EC 2.3.1.110)
   no enzyme is linked to this step in the database
   follows step 1
5. (E)-4-coumaroyl-CoA + tyramine => H+ + p-coumaroyltyramine + coenzyme A (EC 2.3.1.110)
   no enzyme is linked to this step in the database
   follows step 1

Genes (5): Zm00022ab006540, Zm00022ab006600, Zm00022ab049370, Zm00022ab297540, Zm00022ab451600

The pathway described above is: hydroxycinnamic acid tyramine amides biosynthesis

Identifier: PWY-5474
Synonyms: hydroxycinnamic acid amides biosynthesis
Pathway class: Nitrogen-Containing Secondary Compound Biosynthesis
Expected taxonomic range: Embryophyta
Expected taxonomic range: Embryophyta
References: PMID 10879473, 9933628, 12228382, 10467029, 9288939

Summary (from the reference record of this pathway):
Like hydroxycinnamic acid serotonin amides (hydroxycinnamic acid serotonin amides biosynthesis), hydroxycinnamic acid tyramine amides belong to the larger group of N-hydroxycinnamic acid amides (HCAAs). HCAAs are synthesized by the condensation of hydroxycinnamoyl-CoA thioesters and aromatic amines. The hydroxycinnamoyl-CoA thioesters include cinnamoyl-CoA, p-coumaroyl-CoA, caffeoyl-CoA, feruloyl-CoA and sinapoyl-CoA. The aromatic amines include tyramine, octopamine, tryptamine, serotonin, dopamine and noradrenaline. The biosynthesis of HCAAs of tyramine is catalyzed by tyramine N-hydroxycinnamoyltransferase (THT). Hydroxycinnamic acid tyramine amides are wide-spread in higher plants. They are frequently found insoluble constituents of the cell wall. Incorporation of hydroxycinnamic acid tyramine amides into cell wall is believed to enhance the efficiency of cell all to act as a barrier against pathogens by increasing the rigidity and decreasing the digestibility of the cell wall. In agreement with their proposed roles, the potato THT activity was shown increase upon pathogen (P. infestans) infection, and also increase in wounded tuber[PMID 9933628].
